CMP-3-deoxy-D-manno-octulosonate biosynthesis in Verticiella sediminum

Class: Nucleotide-sugar biosynthesis. Proteins placed by automatic annotation (unreviewed entries).

Sub-pathway: CMP-3-deoxy-D-manno-octulosonate from 3-deoxy-D-manno-octulosonate and CTP
Step 1 of 1: 3-deoxy-manno-octulosonate cytidylyltransferase (EC 2.7.7.38). Genes: kdsB (FOZ76_21670, A0A556AD19)
  3-deoxy-alpha-D-manno-oct-2-ulosonate + CTP = CMP-3-deoxy-beta-D-manno-octulosonate + diphosphate [RHEA:23448]
